# Nutrient uptake > metal homeostasis > reduction-based strategy uptake > metal ion-chelate reductase (FRO)

Organism: Elaeis guineensis
Source: MapMan bin assignment (PLAZA 5.0)

Genes assigned to this bin (4):
p5.00_sc00016_p0022 p5.00_sc00016_p0021 p5.00_sc00347_p0002 p5.00_sc00006_p0193

Identifier: 25.4.1.1
Parent bin: Nutrient uptake > metal homeostasis > reduction-based strategy uptake
